DUMP biosynthesis in Lobosporangium transversale

Class: Pyrimidine metabolism. Proteins placed by automatic annotation (unreviewed entries).

Sub-pathway: dUMP from dCTP (dUTP route)
Step 2 of 2: dUTP diphosphatase (EC 3.6.1.23). Genes: BCR41DRAFT_304027 (A0A1Y2GQN3)
  dUTP + H2O = dUMP + diphosphate + H(+) [RHEA:10248]
